Fatty acid metabolism in Ancylostoma ceylanicum

Class: Lipid metabolism. Proteins placed by automatic annotation (unreviewed entries).

Other members. Genes: Acey_s0439.g1490 (Y032_0439g1490, A0A016WZ51), ANCCEY_03696 (A0A0D6M4C8)
